# Ribosome - Chlorobium phaeovibrioides
KEGG pathway pvi03010
Organism: Chlorobium phaeovibrioides (Prokaryotes > Bacteria > Chlorobiota > Chlorobium)
Derived from the reference map by orthology, which does not show that the pathway is active here.
Class: Genetic Information Processing > Translation

## Genes
- Cvib_R0003: 16S ribosomal RNA [K01977]
- Cvib_R0006: 23S ribosomal RNA [K01980]
- Cvib_R0007: 5S ribosomal RNA [K01985]
- Cvib_1514: SSU ribosomal protein S1P [K02945]
- Cvib_0458: SSU ribosomal protein S2P [K02967]
- Cvib_0252: SSU ribosomal protein S3P [K02982]
- Cvib_0272: SSU ribosomal protein S4P [K02986]
- Cvib_0263: SSU ribosomal protein S5P [K02988]
- Cvib_0181: SSU ribosomal protein S6P [K02990]
- Cvib_0242: SSU ribosomal protein S7P [K02992]
- Cvib_0260: SSU ribosomal protein S8P [K02994]
- Cvib_0457: SSU ribosomal protein S9P [K02996]
- Cvib_0245: SSU ribosomal protein S10P [K02946]
- Cvib_0271: SSU ribosomal protein S11P [K02948]
- Cvib_0241: SSU ribosomal protein S12P [K02950]
- Cvib_0270: SSU ribosomal protein S13P [K02952]
- Cvib_0259: SSU ribosomal protein S14P [K02954]
- Cvib_1557: SSU ribosomal protein S15P [K02956]
- Cvib_0935: SSU ribosomal protein S16P [K02959]
- Cvib_0255: SSU ribosomal protein S17P [K02961]
- Cvib_0183: SSU ribosomal protein S18P [K02963]
- Cvib_0250: SSU ribosomal protein S19P [K02965]
- Cvib_1540: SSU ribosomal protein S20P [K02968]
- Cvib_0348: SSU ribosomal protein S21P [K02970]
- Cvib_1608: LSU ribosomal protein L1P [K02863]
- Cvib_0249: LSU ribosomal protein L2P [K02886]
- Cvib_0246: LSU ribosomal protein L3P [K02906]
- Cvib_0247: LSU ribosomal protein L4P [K02926]
- Cvib_0258: LSU ribosomal protein L5P [K02931]
- Cvib_0261: LSU ribosomal protein L6P [K02933]
- Cvib_0184: LSU ribosomal protein L9P [K02939]
- Cvib_1607: LSU ribosomal protein L10P [K02864]
- Cvib_1609: LSU ribosomal protein L11P [K02867]
- Cvib_1606: LSU ribosomal protein L12P / LSU ribosomal protein L12P [K02935]
- Cvib_0456: LSU ribosomal protein L13P [K02871]
- Cvib_0256: LSU ribosomal protein L14P [K02874]
- Cvib_0265: LSU ribosomal protein L15P [K02876]
- Cvib_0253: LSU ribosomal protein L16P [K02878]
- Cvib_0274: LSU ribosomal protein L17P [K02879]
- Cvib_0262: LSU ribosomal protein L18P [K02881]
- Cvib_0932: LSU ribosomal protein L19P [K02884]
- Cvib_0187: LSU ribosomal protein L20P [K02887]
- Cvib_1329: LSU ribosomal protein L21P [K02888]
- Cvib_0251: LSU ribosomal protein L22P [K02890]
- Cvib_0248: LSU ribosomal protein L23P [K02892]
- Cvib_0257: LSU ribosomal protein L24P [K02895]
- Cvib_0711: LSU ribosomal protein L25P [K02897]
- Cvib_1330: LSU ribosomal protein L27P [K02899]
- Cvib_1396: LSU ribosomal protein L28P [K02902]
- Cvib_0254: LSU ribosomal protein L29P [K02904]
- Cvib_0264: LSU ribosomal protein L30P [K02907]
- Cvib_0409: LSU ribosomal protein L31P [K02909]
- Cvib_0202: LSU ribosomal protein L32P [K02911]
- Cvib_0704: LSU ribosomal protein L33P [K02913]
- Cvib_1774: LSU ribosomal protein L34P [K02914]
- Cvib_0188: LSU ribosomal protein L35P [K02916]
- Cvib_0269: LSU ribosomal protein L36P [K02919]
